# Pyruvate metabolism - Abyssogena phaseoliformis symbiont
KEGG pathway aphf00620
Organism: Abyssogena phaseoliformis symbiont (Prokaryotes > Bacteria > other Gammaproteobacteria > unclassified Gammaproteobacteria)
Projected from a reference pathway through KEGG orthologs, so not all of it need apply to this organism.
Class: Metabolism > Carbohydrate metabolism

[Pyruvate oxidation, pyruvate => acetyl-CoA (module M00307, complete in this genome)]
Step 1: Pyruvate + Thiamin diphosphate => 2-(alpha-Hydroxyethyl)thiamine diphosphate. Pyruvate + Thiamin diphosphate <=> 2-(alpha-Hydroxyethyl)thiamine diphosphate + CO2 (R00014, EC 1.2.4.1). Catalysed by pyruvate dehydrogenase E1 component: aceE (CVPH_0435).
Step 2: 2-(alpha-Hydroxyethyl)thiamine diphosphate + Enzyme N6-(lipoyl)lysine <=> [Dihydrolipoyllysine-residue acetyltransferase] S-acetyldihydrolipoyllysine + Thiamin diphosphate (R03270, EC 1.2.4.1). Catalysed by pyruvate dehydrogenase E1 component: aceE.
Step 3: [Dihydrolipoyllysine-residue acetyltransferase] S-acetyldihydrolipoyllysine <=> Acetyl-CoA + Enzyme N6-(dihydrolipoyl)lysine. Acetyl-CoA + Enzyme N6-(dihydrolipoyl)lysine <=> CoA + [Dihydrolipoyllysine-residue acetyltransferase] S-acetyldihydrolipoyllysine (R02569, EC 2.3.1.12). Catalysed by pyruvate dehydrogenase E2 component (dihydrolipoyllysine-residue acetyltransferase): aceF (CVPH_1171).
  Alternative to steps 1-3: Pyruvate => Acetyl-CoA. Pyruvate + CoA + NAD+ <=> Acetyl-CoA + CO2 + NADH + H+ (R00209, EC 1.2.1.104). Catalysed by pyruvate dehydrogenase E1 component: aceE; dihydrolipoyl dehydrogenase: lpdA (CVPH_1172); pyruvate dehydrogenase E2 component (dihydrolipoyllysine-residue acetyltransferase): aceF.
Step 4: Enzyme N6-(dihydrolipoyl)lysine <=> Enzyme N6-(lipoyl)lysine. Enzyme N6-(dihydrolipoyl)lysine + NAD+ <=> Enzyme N6-(lipoyl)lysine + NADH + H+ (R07618, EC 1.8.1.4). Catalysed by dihydrolipoyl dehydrogenase: lpdA.

[Further reactions]
  (S)-Malate <=> Pyruvate + CO2. (S)-Malate + NADP+ <=> Pyruvate + CO2 + NADPH + H+ (R00216, EC 1.1.1.40). Catalysed by malate dehydrogenase (oxaloacetate-decarboxylating)(NADP+): maeB (CVPH_0991).
  Phosphoenolpyruvate => Pyruvate. ATP + Pyruvate <=> ADP + Phosphoenolpyruvate (R00200, EC 2.7.1.40). Catalysed by pyruvate kinase: pyk (CVPH_1403).
  Acetate <=> Acetyl adenylate. ATP + Acetate <=> Diphosphate + Acetyl adenylate (R00316, EC 6.2.1.1). Catalysed by acetyl-CoA synthetase: acs (CVPH_0362).
  Acetyl adenylate <=> Acetyl-CoA. Acetyl adenylate + CoA <=> AMP + Acetyl-CoA (R00236, EC 6.2.1.1). Catalysed by acetyl-CoA synthetase: acs.
  Acetyl-CoA => Malonyl-CoA. ATP + Acetyl-CoA + HCO3- <=> ADP + Orthophosphate + Malonyl-CoA (R00742, EC 6.4.1.2). Catalysed by acetyl-CoA carboxylase, biotin carboxylase subunit: accC (CVPH_1544); acetyl-CoA carboxylase carboxyl transferase subunit alpha: accA (CVPH_1312); acetyl-CoA carboxylase carboxyl transferase subunit beta: accD (CVPH_1482); acetyl-CoA carboxylase biotin carboxyl carrier protein: accB (CVPH_1543).
  Acetyl-CoA => alpha-Isopropylmalate. alpha-Isopropylmalate + CoA <=> Acetyl-CoA + 3-Methyl-2-oxobutanoic acid + H2O (R01213, EC 2.3.3.13). Catalysed by 2-isopropylmalate synthase: leuA (CVPH_0422).
  Phosphoenolpyruvate => Pyruvate. Nucleoside triphosphate + Pyruvate <=> NDP + Phosphoenolpyruvate (R02320, EC 2.7.1.40). Catalysed by pyruvate kinase: pyk.
  Oxaloacetate => Pyruvate. Oxaloacetate + 2 Sodium cation <=> Pyruvate + CO2 + 2 Sodium cation (R12212, EC 7.2.4.2). Catalysed by oxaloacetate decarboxylase (Na+ extruding) subunit alpha: oadA (CVPH_1048); oxaloacetate decarboxylase (Na+ extruding) subunit gamma: oadC (CVPH_1049); carboxybiotin decarboxylase: oadB (CVPH_1047).
  (S)-Malate <=> Fumarate. (S)-Malate <=> Fumarate + H2O (R01082, EC 4.2.1.2). Catalysed by fumarate hydratase, class I: fumB (CVPH_0962).
  (R)-S-Lactoylglutathione <=> Methylglyoxal. (R)-S-Lactoylglutathione <=> Glutathione + Methylglyoxal (R02530, EC 4.4.1.5). Catalysed by lactoylglutathione lyase: gloA (CVPH_1192).

[Modules complete in this genome]
  Pyruvate oxidation, pyruvate => acetyl-CoA (M00307)
